Organism: Allium sativum
Source: MapMan bin assignment (PLAZA 5.0)

Genes assigned to this bin (7):
Asa2G06935, Asa7G04395, Asa0G04314, Asa0G04313, Asa2G05077, Asa5G01517, Asa2G02813

MapMan bin: Carbohydrate metabolism > oxidative pentose phosphate pathway > oxidative phase > glucose-6-phosphate dehydrogenase
Identifier: 3.9.1.1
Parent bin: Carbohydrate metabolism > oxidative pentose phosphate pathway > oxidative phase
